Ornithine biosynthesis

Organism: Cynara cardunculus var. scolymus
Source: Plant Reactome R-CCD-1119539; GO: L-ornithine biosynthetic process (GO:0006592)

Inferred computationally, by protein orthology, from the curated rice pathway; names of forms and residue numbers follow that pathway's proteins.

Parent pathway: Amino acid biosynthesis

Steps in order:

Reaction 1: L-Glu converts to NAcGlu
Inputs: L-Glu + Ac-CoA
Outputs: NAcGlu + CoA-SH
Takes place in: plastid stroma
Enzyme or catalyst: Homologues of Aminoacid-N-acetyltransferase, L-glutamate N-acetyltransferase activity, acting on acetyl-CoA as donor (EC 2.3.1.1)
Where:
  L-Glu = L-glutamate(1-)
  Ac-CoA = acetyl-CoA(4-)
  NAcGlu = N-acetyl-L-glutamic acid
  CoA-SH = coenzyme A(4-)
  Homologues of Aminoacid-N-acetyltransferase = any of Ccrd_012694, Ccrd_005512
Followed by: step 2

Reaction 2: Conversion of NAcGlu to N-acetylglutamyl phosphate
Inputs: NAcGlu + ATP
Outputs: N-acetylglutamyl-phosphate + ADP
Takes place in: plastid stroma
Enzyme or catalyst: Ccrd_018156, acetylglutamate kinase activity (EC 2.7.2.8)
Where:
  N-acetylglutamyl-phosphate = N-acetyl-L-gamma-glutamyl phosphate
Followed by: step 3

Reaction 3: Conversion of N-acetylglutamyl phosphate to N-acetyl-L-glutamate-5-semialdehyde
Inputs: N-acetylglutamyl-phosphate + NADPH
Outputs: N-acetyl-L-glutamate 5-semialdehyde + NADP+ + Pi
Takes place in: plastid stroma
Enzyme or catalyst: Ccrd_019758, N-acetyl-gamma-glutamyl-phosphate reductase (NADP+) activity (EC 1.2.1.38)
Where:
  N-acetyl-L-glutamate 5-semialdehyde = 2-acetamido-5-oxopentanoic acid
Followed by: step 4

Reaction 4: Conversion of L-Glu to N-acetyl-L-ornithine
Inputs: L-Glu + N-acetyl-L-glutamate 5-semialdehyde
Outputs: N-acetyl-L-ornithine + 2OG
Takes place in: plastid stroma
Enzyme or catalyst: Ccrd_022700, aspartate-semialdehyde dehydrogenase (NADP+) activity (EC 1.2.1.11)
Where:
  N-acetyl-L-ornithine = N(2)-acetyl-L-ornithine
  2OG = 2-oxoglutarate(2-)
Followed by: step 5
Leads on, in another pathway, to: Synthesis of L-Ornithine catalyzed by acetyltransferase (in Arginine biosynthesis)

Reaction 5: Synthesis of L-Ornithine catalyzed by deacetylase
Inputs: N-acetyl-L-ornithine + H2O
Outputs: L-Orn + CH3COO-
Takes place in: plastid stroma
Enzyme or catalyst: Ccrd_008263, acetylornithine deacetylase activity (EC 3.5.1.16)
Where:
  L-Orn = L-ornithinium(1+)
  CH3COO- = acetic acid

Members (6): Ccrd_005512, Ccrd_008263, Ccrd_012694, Ccrd_018156, Ccrd_019758, Ccrd_022700